Chlorophyll cycle

Organism: Oryza meyeriana var. granulata
Source: Plant Reactome R-OGR-1119320; GO: chlorophyll cycle (GO:0033354)

Inferred computationally, by protein orthology, from the curated rice pathway; names of forms and residue numbers follow that pathway's proteins.

Part of: Cofactor biosyntheses

Steps:

(1) chlorophyll a+diphosphate->chlorophyllide a+phytyl-PP
Inputs: chlorophyll a + PPi
Outputs: chlorophyllide a + phytyl-PP
Location: plastid stroma
Where:
  phytyl-PP = (E)-3,7,11,15-tetramethylhexadec-2-en-1-yl diphosphate